Target: Ddx43
Organism: Mus musculus (translated from human by orthology)
Identifier: D3Z6P9

Regulation collected from pathway and interaction resources:
1. Binding partners, no direction known: App [HINT, InnateDB; PMID 21244100, 21832049]